L-arginine biosynthesis in Longibaculum muris

Class: Amino-acid biosynthesis. Proteins placed by automatic annotation (unreviewed entries).

Sub-pathway: N(2)-acetyl-L-ornithine from L-glutamate
Step 1 of 4: amino-acid N-acetyltransferase (EC 2.3.1.1); glutamate N-acetyltransferase (EC 2.3.1.35). Genes: argJ (EDD60_10697, A0A4R3Z993)
  L-glutamate + acetyl-CoA = N-acetyl-L-glutamate + CoA + H(+) [RHEA:24292]
  N(2)-acetyl-L-ornithine + L-glutamate = N-acetyl-L-glutamate + L-ornithine [RHEA:15349]
Step 2 of 4: acetylglutamate kinase (EC 2.7.2.8). Genes: argB (EDD60_10696, A0A4R3Z6H1)
  N-acetyl-L-glutamate + ATP = N-acetyl-L-glutamyl 5-phosphate + ADP [RHEA:14629]
Step 3 of 4: N-acetyl-gamma-glutamyl-phosphate reductase (EC 1.2.1.38). Genes: argC (EDD60_10698, A0A4R3Z8T8)
  N-acetyl-L-glutamate 5-semialdehyde + phosphate + NADP(+) = N-acetyl-L-glutamyl 5-phosphate + NADPH + H(+) [RHEA:21588]
Step 4 of 4: acetylornithine transaminase (EC 2.6.1.11). Genes: argD (EDD60_11118, A0A4R3Z157)
  N(2)-acetyl-L-ornithine + 2-oxoglutarate = N-acetyl-L-glutamate 5-semialdehyde + L-glutamate [RHEA:18049]

Sub-pathway: carbamoyl phosphate from bicarbonate
Step 1 of 1: carbamoyl-phosphate synthase (glutamine-hydrolyzing) (EC 6.3.5.5). Genes: carA (EDD60_10717, A0A4R3Z7L3)
  hydrogencarbonate + L-glutamine + 2 ATP + H2O = carbamoyl phosphate + L-glutamate + 2 ADP + phosphate + 2 H(+) [RHEA:18633]
  L-glutamine + H2O = L-glutamate + NH4(+) [RHEA:15889]
Step 1 of 1: carbamoyl-phosphate synthase (glutamine-hydrolyzing) (EC 6.3.5.5); carbamoyl-phosphate synthase (ammonia) (EC 6.3.4.16). Genes: carB (EDD60_10630, A0A4R3Z5V7), carB (EDD60_10718, A0A4V2W5N6)
  hydrogencarbonate + L-glutamine + 2 ATP + H2O = carbamoyl phosphate + L-glutamate + 2 ADP + phosphate + 2 H(+) [RHEA:18633]
  hydrogencarbonate + NH4(+) + 2 ATP = carbamoyl phosphate + 2 ADP + phosphate + 2 H(+) [RHEA:18029]

Sub-pathway: L-arginine from L-ornithine and carbamoyl phosphate
Step 2 of 3: argininosuccinate synthase (EC 6.3.4.5). Genes: argG (EDD60_106100, A0A4R3Z609)
  L-citrulline + L-aspartate + ATP = 2-(N(omega)-L-arginino)succinate + AMP + diphosphate + H(+) [RHEA:10932]
Step 3 of 3: argininosuccinate lyase (EC 4.3.2.1). Genes: argH (EDD60_10699, A0A4R3Z4A3)
  2-(N(omega)-L-arginino)succinate = fumarate + L-arginine [RHEA:24020]
